DTTP biosynthesis in Acetobacter persici

Class: Pyrimidine metabolism. Proteins placed by automatic annotation (unreviewed entries).

Member: thymidylate synthase (FAD) (EC 2.1.1.148). Genes: thyX (DmAi_17900, A0A1U9LEF5)
  dUMP + (6R)-5,10-methylene-5,6,7,8-tetrahydrofolate + NADPH + H(+) = dTMP + (6S)-5,6,7,8-tetrahydrofolate + NADP(+) [RHEA:29043]
